Ubiquinone biosynthesis in Aphelocoma coerulescens

Class: Cofactor biosynthesis. Proteins placed by automatic annotation (unreviewed entries).

Member: 4-hydroxybenzoate polyprenyltransferase (EC 2.5.1.39). Genes: Ubiad1 (APHCOE_R10792, A0A7K7CA31)
  all-trans-decaprenyl diphosphate + 4-hydroxybenzoate = 4-hydroxy-3-(all-trans-decaprenyl)benzoate + diphosphate [RHEA:44564]
  menadiol + (2E,6E,10E)-geranylgeranyl diphosphate = menaquinol-4 + diphosphate [RHEA:74083]
Other members. Genes: Coq9 (APHCOE_R03356, A0A7K7BQL3), Coq8a (APHCOE_R11272, A0A7K7CEZ8)
